# Propanoate metabolism - Spiroplasma clarkii
KEGG pathway scla00640
Organism: Spiroplasma clarkii (Prokaryotes > Bacteria > Mycoplasmatota > Spiroplasma)
Derived from the reference map by orthology, which does not show that the pathway is active here.
Class: Metabolism > Carbohydrate metabolism

Reactions
2-Oxobutanoate <=> Propanoyl-CoA. 2-Oxobutanoate + CoA <=> Propanoyl-CoA + Formate (R06987, EC 2.3.1.54). Catalysed by formate C-acetyltransferase: pflD (SCLARK_00391).
Enzyme N6-(dihydrolipoyl)lysine => Enzyme N6-(lipoyl)lysine. Enzyme N6-(dihydrolipoyl)lysine + NAD+ <=> Enzyme N6-(lipoyl)lysine + NADH + H+ (R07618, EC 1.8.1.4). Catalysed by dihydrolipoyl dehydrogenase: pdhD (SCLARK_00330).
2-Hydroxybutanoic acid <=> 2-Oxobutanoate. 2-Hydroxybutanoic acid + NAD+ <=> 2-Oxobutanoate + NADH + H+ (R01000, EC 1.1.1.27). Catalysed by L-lactate dehydrogenase: ldh (SCLARK_001852).
